A KEGG organism pathway
Organism: Chelonia mydas (green sea turtle) (Eukaryotes > Animals > Reptiles > Testudines)
The steps and any description are KEGG's general ones. This genome's genes are matched to them by orthology.

[Reactions]
  Riboflavin => FMN. ATP + Riboflavin <=> ADP + FMN (R00549, EC 2.7.1.26). Catalysed by riboflavin kinase: RFK (102935997).
  FMN => FAD. ATP + FMN <=> Diphosphate + FAD (R00161, EC 2.7.7.2). Catalysed by FAD synthetase: FLAD1 (102941587).
  FMN => Riboflavin. FMN + H2O <=> Riboflavin + Orthophosphate (R00548, EC 3.1.3.2). Catalysed by tartrate-resistant acid phosphatase type 5: ACP5 (102931449); low molecular weight phosphotyrosine protein phosphatase: ACP1 (102941087); lysosomal acid phosphatase: ACP2 (102941378).
  Riboflavin => Reduced riboflavin. Reduced riboflavin + NADP+ <=> Riboflavin + NADPH + H+ (R05707, EC 1.5.1.30). Catalysed by biliverdin reductase / flavin reductase: BLVRB (114022374).
  FAD => FMN. FAD + H2O <=> AMP + FMN (R00160, EC 3.6.1.9). Catalysed by ectonucleotide pyrophosphatase/phosphodiesterase family member 1/3: ENPP3 (102940608), ENPP1 (102942975).
  FAD => FADH2. FAD + NADPH + H+ <=> FADH2 + NADP+ (R09520, EC 1.5.1.30). Catalysed by biliverdin reductase / flavin reductase: BLVRB.

The pathway described above: Riboflavin metabolism - Chelonia mydas (green sea turtle)
KEGG pathway cmy00740
Class: Metabolism > Metabolism of cofactors and vitamins
